(R)-mevalonate degradation in Myxococcus xanthus DK 1622

Class: Metabolic intermediate metabolism. Proteins placed by automatic annotation (unreviewed entries).

Sub-pathway: (S)-3-hydroxy-3-methylglutaryl-CoA from (R)-mevalonate
Step 1 of 1: hydroxymethylglutaryl-CoA reductase (EC 1.1.1.88). Genes: MXAN_5020 (Q1D2E8)
  (R)-mevalonate + 2 NAD(+) + CoA = (3S)-3-hydroxy-3-methylglutaryl-CoA + 2 NADH + 2 H(+) [RHEA:14833]
